Galactose metabolism in Corynebacterium tuberculostearicum SK141
Subsystem of AGORA2 Corynebacterium tuberculostearicum SK141, a genome-scale metabolic model of Corynebacterium tuberculostearicum SK141, version 2.01. It holds 6 reactions and 6 genes.

- 2-Dehydro-3-deoxy-D-galactonate 6-phosphate <-> Glyceraldehyde 3-phosphate + Pyruvate in the cytosol. 2-dehydro-3-deoxy-6-phosphogalactonate aldolase (EC 4.1.2.21), encoded by g.2253.peg.1078.
- ATP + D-Galactose -> ADP + D-galactopyranose 1-phosphate + proton in the cytosol. Galactokinase (EC 2.7.1.6), encoded by g.2253.peg.547 or g.2253.peg.692.
- D-galactopyranose 1-phosphate + proton + UTP <-> Diphosphate + UDP-D-galactose(2-) in the cytosol. Galactose-1-Phosphate Uridylyltransferase (EC 2.7.7.10, 2.7.7.64), encoded by g.2253.peg.269.
- UDPglucose <-> UDP-D-galactose(2-) in the cytosol. UDPglucose 4-Epimerase (EC 5.1.3.2), encoded by g.2253.peg.620.
- D-galactopyranose 1-phosphate + UDPglucose <-> D-Glucose 1-phosphate + UDP-D-galactose(2-) in the cytosol. UDPglucose-Hexose-1-Phosphate Uridylyltransferase (EC 2.7.7.12), no gene assigned.
- D-Glucose 1-phosphate + proton + UTP <-> Diphosphate + UDPglucose in the cytosol. UTP-Glucose-1-Phosphate Uridylyltransferase (EC 2.7.7.9), encoded by g.2253.peg.985.